Cell wall organisation > cutin and suberin > cutin polyester biosynthesis > lysophospholipase (BDG)
Olea europaea, MapMan bin assignment (PLAZA 5.0)

Identifier: 21.9.5.1
Parent bin: Cell wall organisation > cutin and suberin > cutin polyester biosynthesis

Genes assigned to this bin (3):
- Oeu042835.1
- Oeu013375.1
- Oeu044204.1
